One subsystem of EMBL GEMs Crenothrix polyspora, a genome-scale metabolic model of Crenothrix polyspora: 3 reactions and 3 genes.
The model file names no subsystems; reactions are grouped by the subsystem or pathway that their identifiers have in BiGG, VMH, KEGG or MetaCyc, so a group may be only a fragment of its pathway.

reaction | equation | compartment | EC | gene rule | PMID
Adenosine 5'-phosphosulfate reductase; | Adenosine 5'-phosphosulfate + Reduced thioredoxin -> AMP + 2 H+ + Sulfite + Oxidized thioredoxin | cytosol | 1.8.4.10 | WP_087143387.1 | -
Sulfite reductase (NADPH2) | 5 H+ + 3 Nicotinamide adenine dinucleotide phosphate - reduced + Sulfite -> 3 H2O + Hydrogen sulfide + 3 Nicotinamide adenine dinucleotide phosphate | cytosol | 1.8.1.2 | WP_087142383.1 and WP_087144753.1 | -
Metanesulfonate reductase  NADPH2 | 3 H2O + 3 Nicotinamide adenine dinucleotide phosphate + Methanethiol <-> 4 H+ + Methanesulfonate + 3 Nicotinamide adenine dinucleotide phosphate - reduced | cytosol | 1.8.2.2 | - | -

Genes: WP_087143387.1, WP_087142383.1, WP_087144753.1

Subsystem: Sulfur metabolism